Pathway: One carbon pool by folate - Paenalkalicoccus suaedae
KEGG pathway psua00670
Organism: Paenalkalicoccus suaedae (Prokaryotes > Bacteria > Bacilli > Paenalkalicoccus)
Derived from the reference map by orthology, which does not show that the pathway is active here.
Class: Metabolism > Metabolism of cofactors and vitamins

## C1-unit interconversion, prokaryotes (module M00140, complete in this genome)
1) Tetrahydrofolate <=> 5,10-Methylenetetrahydrofolate. 5,10-Methylenetetrahydrofolate + Glycine + H2O <=> Tetrahydrofolate + L-Serine (R00945, EC 2.1.2.1). Catalysed by glycine hydroxymethyltransferase: FLK61_39800.
2) 5,10-Methylenetetrahydrofolate <=> 5,10-Methenyltetrahydrofolate. 5,10-Methylenetetrahydrofolate + NADP+ <=> 5,10-Methenyltetrahydrofolate + NADPH (R01220, EC 1.5.1.5). Catalysed by methylenetetrahydrofolate dehydrogenase (NADP+) / methenyltetrahydrofolate cyclohydrolase: folD (FLK61_30035).
3) 5,10-Methenyltetrahydrofolate <=> 10-Formyltetrahydrofolate. 5,10-Methenyltetrahydrofolate + H2O <=> 10-Formyltetrahydrofolate + H+ (R01655, EC 3.5.4.9). Catalysed by methylenetetrahydrofolate dehydrogenase (NADP+) / methenyltetrahydrofolate cyclohydrolase: folD.
4) 10-Formyltetrahydrofolate <=> Tetrahydrofolate. Tetrahydrofolate + Formate + ATP <=> ADP + Orthophosphate + 10-Formyltetrahydrofolate (R00943, EC 6.3.4.3). Catalysed by formate--tetrahydrofolate ligase: FLK61_30570.

## Further reactions
  Tetrahydrofolate <=> 5,10-Methylenetetrahydrofolate. [Protein]-S8-aminomethyldihydrolipoyllysine + Tetrahydrofolate <=> Dihydrolipoylprotein + 5,10-Methylenetetrahydrofolate + Ammonia (R04125, EC 2.1.2.10). Catalysed by glycine cleavage system T protein (aminomethyltransferase): gcvT (FLK61_29895).
  5,10-Methylenetetrahydrofolate <=> Dihydrofolate. dUMP + 5,10-Methylenetetrahydrofolate <=> Dihydrofolate + dTMP (R02101, EC 2.1.1.45). Catalysed by thymidylate synthase: FLK61_36775.
  Dihydrofolate <=> Tetrahydrofolate. Tetrahydrofolate + NAD+ <=> Dihydrofolate + NADH + H+ (R00936, EC 1.5.1.3). Catalysed by dihydrofolate reductase: FLK61_36770.
  Dihydrofolate <=> Tetrahydrofolate. Tetrahydrofolate + NADP+ <=> Dihydrofolate + NADPH + H+ (R00939, EC 1.5.1.3). Catalysed by dihydrofolate reductase: FLK61_36770.
  5,10-Methenyltetrahydrofolate => Folinic acid. Folinic acid <=> 5,10-Methenyltetrahydrofolate + H2O (R02300, EC 2.1.2.10). Catalysed by glycine cleavage system T protein (aminomethyltransferase): gcvT.
  Folinic acid => 5,10-Methenyltetrahydrofolate. ATP + Folinic acid + H+ <=> ADP + Orthophosphate + 5,10-Methenyltetrahydrofolate (R02301, EC 6.3.3.2). Catalysed by 5-formyltetrahydrofolate cyclo-ligase: FLK61_29765.
  5,10-Methenyltetrahydrofolate => Tetrahydrofolate. 5'-Phosphoribosylglycinamide + 5,10-Methenyltetrahydrofolate + H2O <=> 5'-Phosphoribosyl-N-formylglycinamide + Tetrahydrofolate (R04326, EC 2.1.2.2). Catalysed by phosphoribosylglycinamide formyltransferase 1: purN (FLK61_27090).
  10-Formyltetrahydrofolate => Tetrahydrofolate. L-Methionyl-tRNA + 10-Formyltetrahydrofolate <=> Tetrahydrofolate + N-Formylmethionyl-tRNA (R03940, EC 2.1.2.9). Catalysed by methionyl-tRNA formyltransferase: FLK61_32850.
  10-Formyltetrahydrofolate <=> Tetrahydrofolate. 10-Formyltetrahydrofolate + 5'-Phosphoribosylglycinamide <=> Tetrahydrofolate + 5'-Phosphoribosyl-N-formylglycinamide (R04325, EC 2.1.2.2). Catalysed by phosphoribosylglycinamide formyltransferase 1: purN.
  10-Formyltetrahydrofolate <=> Tetrahydrofolate. 10-Formyltetrahydrofolate + 1-(5'-Phosphoribosyl)-5-amino-4-imidazolecarboxamide <=> Tetrahydrofolate + 1-(5'-Phosphoribosyl)-5-formamido-4-imidazolecarboxamide (R04560, EC 2.1.2.3). Catalysed by phosphoribosylaminoimidazolecarboxamide formyltransferase / IMP cyclohydrolase: purH (FLK61_27095).
  Folate => Tetrahydrofolate. Tetrahydrofolate + 2 NAD+ <=> Folate + 2 NADH + 2 H+ (R00937, EC 1.5.1.3). Catalysed by dihydrofolate reductase: FLK61_36770.
  Folate => Tetrahydrofolate. Tetrahydrofolate + 2 NADP+ <=> Folate + 2 NADPH + 2 H+ (R00940, EC 1.5.1.3). Catalysed by dihydrofolate reductase: FLK61_36770.
  Folate <=> Dihydrofolate. Dihydrofolate + NAD+ <=> Folate + NADH + H+ (R02235, EC 1.5.1.3). Catalysed by dihydrofolate reductase: FLK61_36770.
  Folate <=> Dihydrofolate. Dihydrofolate + NADP+ <=> Folate + NADPH + H+ (R02236, EC 1.5.1.3). Catalysed by dihydrofolate reductase: FLK61_36770.

## Modules complete in this genome
  C1-unit interconversion, prokaryotes (M00140)
  Glycine cleavage system (M00621)
